Thiamine diphosphate biosynthesis in Botrimarina mediterranea

Class: Cofactor biosynthesis. Proteins placed by automatic annotation (unreviewed entries).

Sub-pathway: thiamine phosphate from 4-amino-2-methyl-5-diphosphomethylpyrimidine and 4-methyl-5-(2-phosphoethyl)-thiazole
Step 1 of 1: thiamine phosphate synthase (EC 2.5.1.3). Genes: thiE (Spa11_32480, A0A518KB91)
  4-methyl-5-(2-phosphooxyethyl)-thiazole + 4-amino-2-methyl-5-(diphosphooxymethyl)pyrimidine + H(+) = thiamine phosphate + diphosphate [RHEA:22328]
  2-[(2R,5Z)-2-carboxy-4-methylthiazol-5(2H)-ylidene]ethyl phosphate + 4-amino-2-methyl-5-(diphosphooxymethyl)pyrimidine + 2 H(+) = thiamine phosphate + CO2 + diphosphate [RHEA:47844]
  2-(2-carboxy-4-methylthiazol-5-yl)ethyl phosphate + 4-amino-2-methyl-5-(diphosphooxymethyl)pyrimidine + 2 H(+) = thiamine phosphate + CO2 + diphosphate [RHEA:47848]

Sub-pathway: thiamine diphosphate from thiamine phosphate
Step 1 of 1: thiamine-phosphate kinase (EC 2.7.4.16). Genes: thiL (Spa11_11320, A0A518K591)
  thiamine phosphate + ATP = thiamine diphosphate + ADP [RHEA:15913]

Not placed at a step:
Member: phosphomethylpyrimidine synthase (EC 4.1.99.17). Genes: thiC (Spa11_16430, A0A518K6P8)
  5-amino-1-(5-phospho-beta-D-ribosyl)imidazole + S-adenosyl-L-methionine = 4-amino-2-methyl-5-(phosphooxymethyl)pyrimidine + CO + 5'-deoxyadenosine + formate + L-methionine + 3 H(+) [RHEA:24840]
Member: thiazole synthase (EC 2.8.1.10). Genes: thiG (Spa11_39790, A0A518KDA1)
  [ThiS sulfur-carrier protein]-C-terminal-Gly-aminoethanethioate + 2-iminoacetate + 1-deoxy-D-xylulose 5-phosphate = [ThiS sulfur-carrier protein]-C-terminal Gly-Gly + 2-[(2R,5Z)-2-carboxy-4-methylthiazol-5(2H)-ylidene]ethyl phosphate + 2 H2O + H(+) [RHEA:26297]
